Organism: Chlamydomonas reinhardtii
Source: MapMan bin assignment (PLAZA 5.0)

Methyltransferase (1):
- CHLRE_13g568150v5 (uncharacterized protein)

MapMan bin: RNA processing > organelle machinery > RNA modification > rRNA methylation
Identifier: 16.11.3.2
Parent bin: RNA processing > organelle machinery > RNA modification
Child terms with annotated genes: RNA processing > organelle machinery > RNA modification > rRNA methylation > rRNA methyltransferase (CMAL) (1)
